Organism: Ornithinicoccus hortensis. Proteins placed by automatic annotation (unreviewed entries).

Member: phosphoenolpyruvate carboxykinase (GTP) (EC 4.1.1.32). Genes: pckG (FB467_0720, A0A542YNF6)
  oxaloacetate + GTP = phosphoenolpyruvate + GDP + CO2 [RHEA:10388]
Member: fructose-bisphosphatase (EC 3.1.3.11). Genes: FB467_1175 (A0A542YPN5)
  beta-D-fructose 1,6-bisphosphate + H2O = beta-D-fructose 6-phosphate + phosphate [RHEA:11064]
Member: triose-phosphate isomerase (EC 5.3.1.1). Genes: tpiA (FB467_2234, A0A542YSP3), FB467_2952 (A0A542YUN6)
  D-glyceraldehyde 3-phosphate = dihydroxyacetone phosphate [RHEA:18585]

Pathway: gluconeogenesis (carbohydrate biosynthesis) in Ornithinicoccus hortensis.
